One subsystem of Gut microbiome atlas model msp_0991, a genome-scale metabolic model of unclassified Bacteroidales (metagenomic species pangenome msp_0991): 18 reactions.
The model file names no subsystems; reactions are grouped by the subsystem or pathway that their identifiers have in BiGG, VMH, KEGG or MetaCyc, so a group may be only a fragment of its pathway.

1. L-Arginine carboxy-lyase, EC 4.1.1.19
   L-Arginine + H+ → CO2 + Agmatine  (cytosol)

2. Agmatine iminohydrolase, EC 3.5.3.12
   H2O + Agmatine → NH3 + N-Carbamoylputrescine  (cytosol)

3. N-Carbamoylputrescine amidohydrolase, EC 3.5.1.53
   H2O + 2 H+ + N-Carbamoylputrescine → CO2 + NH3 + Putrescine  (cytosol)

4. Acetyl-CoA:alkane-alpha,omega-diamine N-acetyltransferase, EC 2.3.1.57
   Acetyl-CoA + Putrescine → CoA + H+ + N-Acetylputrescine  (cytosol)

5. N2-Acetyl-L-ornithine amidohydrolase, EC 3.5.1.14, 3.5.1.16
   H2O + N-Acetylornithine → Acetate + Ornithine  (cytosol)

6. Carbamoyl-phosphate:L-ornithine carbamoyltransferase, EC 2.1.3.3
   Ornithine + Carbamoylphosphate → Phosphate + 2 H+ + Citrulline  (cytosol)

7. L-Arginine,NADPH:oxygen oxidoreductase (nitric-oxide-forming), EC 1.14.13.39
   3 NADPH + 4 O2 + 2 L-Arginine + 3 H+ ⇌ 4 H2O + 3 NADP + 2 Citrulline + 2 NO  (cytosol)

8. 4-Aminobutyraldehyde:NAD+ oxidoreductase, EC 1.2.1.3
   H2O + NADP + 4-Aminobutanal → NADPH + 2 H+ + GABA  (cytosol)

9. L-Histidine:4-aminobutanoate ligase (AMP-forming), EC 6.3.2.11
   ATP + L-Histidine + GABA → PPi + AMP + Homocarnosine  (cytosol)

10. alpha-Aminobutyryl histidine hydrolase, EC 3.4.13.3
   H2O + Homocarnosine ⇌ L-Histidine + GABA  (cytosol)

11. N2-Acetyl-L-ornithine:2-oxoglutarate aminotransferase, EC 2.6.1.11
   2-Oxoglutarate + N-Acetylornithine ⇌ L-Glutamate + 2-Acetamido-5-oxopentanoate  (cytosol)

12. Acetyl-CoA:L-glutamate N-acetyltransferase, EC 2.3.1.1
   Acetyl-CoA + L-Glutamate → CoA + H+ + N-Acetyl-L-glutamate  (cytosol)

13. ATP:N-acetyl-L-glutamate 5-phosphotransferase, EC 2.7.2.8
   ATP + H+ + N-Acetyl-L-glutamate ⇌ ADP + n-acetylglutamyl-phosphate  (cytosol)

14. N-Acetyl-L-glutamate-5-semialdehyde:NADP+ 5-oxidoreductase, EC 1.2.1.38
   NADP + Phosphate + 2-Acetamido-5-oxopentanoate ⇌ NADPH + n-acetylglutamyl-phosphate  (cytosol)

15. 4-aminobutanal:NAD+ 1-oxidoreductase, EC 1.2.1.19, 1.2.1.3
   H2O + NAD + 4-Aminobutanal → NADH + 2 H+ + GABA  (cytosol)

16. 5-Aminopentanoate:lipoate oxidoreductase (cyclizing), EC 1.4.1.12, 1.21.4.1
   H+ + D-Proline + Dihydrolipoate → 5-Aminopentanoate + Lipoate  (cytosol)

17. N4-Acetylaminobutanal:NAD+ oxidoreductase, EC 1.2.1.3
   H2O + NAD + N4-Acetylaminobutanal → NADH + 2 H+ + 4-Acetamidobutanoate  (cytosol)

18. carbamoyl-phosphate:N2-succinyl-L-ornithine carbamoyltransferase, EC 2.1.3.11
   Carbamoylphosphate + N2-Succinyl-L-ornithine ⇌ Phosphate + N-Succinyl-L-citrulline  (cytosol)

Subsystem: Arginine and proline metabolism